Organism: Drosophila melanogaster

Receptors in cell-cell communication lists:
1. ItgaPS4 (Integrin alpha-PS4): listed by FlyPhoneDB2; other; moderate rank; prediction
2. mys (Integrin beta-PS): listed by FlyPhoneDB2; other; moderate rank; prediction

Ligand: CG18095